Folate biosynthesis - Chryseobacterium fluminis
KEGG pathway cflu00790
Organism: Chryseobacterium fluminis (Prokaryotes > Bacteria > Bacteroidota > Chryseobacterium)
Projected from a reference pathway through KEGG orthologs, so not all of it need apply to this organism.
Class: Metabolism > Metabolism of cofactors and vitamins

Tetrahydrofolate biosynthesis, GTP => THF (module M00126, complete in this genome)
1. GTP => Formamidopyrimidine nucleoside triphosphate. GTP + H2O <=> Formamidopyrimidine nucleoside triphosphate (R00428, EC 3.5.4.16). Catalysed by GTP cyclohydrolase IA: folE (ODZ84_16680).
2. Formamidopyrimidine nucleoside triphosphate => 2,5-Diaminopyrimidine nucleoside triphosphate. Formamidopyrimidine nucleoside triphosphate + H2O <=> 2,5-Diaminopyrimidine nucleoside triphosphate + Formate (R05046, EC 3.5.4.16). Catalysed by GTP cyclohydrolase IA: folE.
3. 2,5-Diaminopyrimidine nucleoside triphosphate <=> 2,5-Diamino-6-(5'-triphosphoryl-3',4'-trihydroxy-2'-oxopentyl)-amino-4-oxopyrimidine (R05048, EC 3.5.4.16). Catalysed by GTP cyclohydrolase IA: folE.
4. 2,5-Diamino-6-(5'-triphosphoryl-3',4'-trihydroxy-2'-oxopentyl)-amino-4-oxopyrimidine => 7,8-Dihydroneopterin 3'-triphosphate. 7,8-Dihydroneopterin 3'-triphosphate + H2O <=> 2,5-Diamino-6-(5'-triphosphoryl-3',4'-trihydroxy-2'-oxopentyl)-amino-4-oxopyrimidine (R04639, EC 3.5.4.16). Catalysed by GTP cyclohydrolase IA: folE.
5. 7,8-Dihydroneopterin 3'-triphosphate => Dihydroneopterin phosphate. Reaction R04638. No gene is listed for this step.
6. Dihydroneopterin phosphate => 7,8-Dihydroneopterin. Reaction R04621. No gene is listed for this step.
  Alternative to steps 5-6: 7,8-Dihydroneopterin 3'-triphosphate => 7,8-Dihydroneopterin. 7,8-Dihydroneopterin 3'-triphosphate + 3 H2O <=> 7,8-Dihydroneopterin + 3 Orthophosphate (R04620, EC 3.1.3.1). Catalysed by alkaline phosphatase: ODZ84_06380.
7. 7,8-Dihydroneopterin => 6-(Hydroxymethyl)-7,8-dihydropterin. 7,8-Dihydroneopterin <=> Glycolaldehyde + 6-(Hydroxymethyl)-7,8-dihydropterin (R03504, EC 4.1.2.25). Catalysed by 7,8-dihydroneopterin aldolase/epimerase/oxygenase: folB (ODZ84_10245).
8. 6-(Hydroxymethyl)-7,8-dihydropterin => 6-Hydroxymethyl-7,8-dihydropterin diphosphate. ATP + 6-(Hydroxymethyl)-7,8-dihydropterin <=> AMP + 6-Hydroxymethyl-7,8-dihydropterin diphosphate (R03503, EC 2.7.6.3). Catalysed by 2-amino-4-hydroxy-6-hydroxymethyldihydropteridine diphosphokinase: folK (ODZ84_10050).
9. From the product of step 7: 6-(Hydroxymethyl)-7,8-dihydropterin => Dihydropteroate. 6-(Hydroxymethyl)-7,8-dihydropterin + 4-Aminobenzoate <=> Dihydropteroate + H2O (R03066, EC 2.5.1.15). Catalysed by dihydropteroate synthase: folP (ODZ84_20825).
10. From the product of step 8: 6-Hydroxymethyl-7,8-dihydropterin diphosphate => Dihydropteroate. 6-Hydroxymethyl-7,8-dihydropterin diphosphate + 4-Aminobenzoate <=> Diphosphate + Dihydropteroate (R03067, EC 2.5.1.15). Catalysed by dihydropteroate synthase: folP.
11. Dihydropteroate => Dihydrofolate. ATP + Dihydropteroate + L-Glutamate <=> ADP + Orthophosphate + Dihydrofolate (R02237, EC 6.3.2.12, 6.3.2.17). Catalysed by dihydrofolate synthase / folylpolyglutamate synthase: ODZ84_14400.
12. Dihydrofolate <=> Tetrahydrofolate. Tetrahydrofolate + NAD+ <=> Dihydrofolate + NADH + H+ (R00936, EC 1.5.1.3). Catalysed by dihydrofolate reductase: ODZ84_17525. Alternatively: Tetrahydrofolate + NADP+ <=> Dihydrofolate + NADPH + H+ (R00939, EC 1.5.1.3). Catalysed by dihydrofolate reductase: ODZ84_17525.

PreQ1 biosynthesis, GTP => 7-Aminomethyl-7-deazaguanine (module M00988, partly present)
1. GTP => Formamidopyrimidine nucleoside triphosphate. Reaction R00428 (folE), as in step 1 of module M00126.
2. Formamidopyrimidine nucleoside triphosphate => 2,5-Diaminopyrimidine nucleoside triphosphate. Reaction R05046 (folE), as in step 2 of module M00126.
3. 2,5-Diaminopyrimidine nucleoside triphosphate => 2,5-Diamino-6-(5'-triphosphoryl-3',4'-trihydroxy-2'-oxopentyl)-amino-4-oxopyrimidine. Reaction R05048 (folE), as in step 3 of module M00126.
4. 2,5-Diamino-6-(5'-triphosphoryl-3',4'-trihydroxy-2'-oxopentyl)-amino-4-oxopyrimidine => 7,8-Dihydroneopterin 3'-triphosphate. Reaction R04639 (folE), as in step 4 of module M00126.
5. 7,8-Dihydroneopterin 3'-triphosphate => 6-Carboxy-5,6,7,8-tetrahydropterin. 7,8-Dihydroneopterin 3'-triphosphate + H2O <=> 6-Carboxy-5,6,7,8-tetrahydropterin + Acetaldehyde + Triphosphate (R09959, EC 4.1.2.50). Catalysed by 6-pyruvoyltetrahydropterin/6-carboxytetrahydropterin synthase: ODZ84_09640.
6. 6-Carboxy-5,6,7,8-tetrahydropterin => 7-Carboxy-7-carbaguanine. 6-Carboxy-5,6,7,8-tetrahydropterin <=> 7-Carboxy-7-carbaguanine + Ammonia (R10002, EC 4.3.99.3). Catalysed by 7-carboxy-7-deazaguanine synthase: ODZ84_12995.
7. 7-Carboxy-7-carbaguanine => 7-Cyano-7-carbaguanine. Reaction R09978. No gene is listed for this step.
8. 7-Cyano-7-carbaguanine => 7-Aminomethyl-7-carbaguanine. Reaction R07605. No gene is listed for this step.

Further reactions
  GTP => 2,5-Diamino-6-(5-phospho-D-ribosylamino)pyrimidin-4(3H)-one. GTP + 4 H2O <=> Formate + 2,5-Diamino-6-(5-phospho-D-ribosylamino)pyrimidin-4(3H)-one + 2 Orthophosphate (R00425, EC 3.5.4.25). Catalysed by GTP cyclohydrolase II: ribA (ODZ84_06470), ribA (ODZ84_16770); 3,4-dihydroxy 2-butanone 4-phosphate synthase / GTP cyclohydrolase II: ribB (ODZ84_10075).
  7,8-Dihydroneopterin 3'-triphosphate => 6-Pyruvoyltetrahydropterin. 7,8-Dihydroneopterin 3'-triphosphate <=> 6-Pyruvoyltetrahydropterin + Triphosphate (R04286, EC 4.2.3.12). Catalysed by 6-pyruvoyltetrahydropterin/6-carboxytetrahydropterin synthase: ODZ84_09640.
  GTP => (8S)-3',8-Cyclo-7,8-dihydroguanosine 5'-triphosphate. GTP + S-Adenosyl-L-methionine + Reduced acceptor <=> (8S)-3',8-Cyclo-7,8-dihydroguanosine 5'-triphosphate + 5'-Deoxyadenosine + L-Methionine + Acceptor (R09394, EC 4.1.99.22). Catalysed by GTP 3',8-cyclase: moaA (ODZ84_06605).
  Precursor Z => Molybdopterin. Precursor Z + 2 Thiocarboxy-[sulfur-carrier protein] <=> Molybdopterin + 2 Sulfur-carrier protein (R09395, EC 2.8.1.12). Catalysed by molybdopterin synthase catalytic subunit: ODZ84_06640.
  Adenylated molybdopterin => Molybdoenzyme molybdenum cofactor. Adenylated molybdopterin + Molybdate <=> Molybdoenzyme molybdenum cofactor + AMP + H2O (R09735, EC 2.10.1.1). Catalysed by molybdopterin molybdotransferase: ODZ84_06615.
  7,8-Dihydroneopterin => 7,8-Dihydroxanthopterin. 7,8-Dihydroneopterin + Oxygen <=> 7,8-Dihydroxanthopterin + Formate + Glycolaldehyde (R11037, EC 1.13.11.81). Catalysed by 7,8-dihydroneopterin aldolase/epimerase/oxygenase: folB.
  7,8-Dihydroneopterin <=> 7,8-Dihydromonapterin (R11073, EC 5.1.99.8). Catalysed by 7,8-dihydroneopterin aldolase/epimerase/oxygenase: folB.
  Dihydrofolate <=> Folate. Dihydrofolate + NAD+ <=> Folate + NADH + H+ (R02235, EC 1.5.1.3). Catalysed by dihydrofolate reductase: ODZ84_17525.
  Folate => Tetrahydrofolate. Tetrahydrofolate + 2 NAD+ <=> Folate + 2 NADH + 2 H+ (R00937, EC 1.5.1.3). Catalysed by dihydrofolate reductase: ODZ84_17525.
  Tetrahydrofolate <=> THF-L-glutamate. ATP + Tetrahydrofolate + L-Glutamate <=> ADP + Orthophosphate + THF-L-glutamate (R00942, EC 6.3.2.17). Catalysed by dihydrofolate synthase / folylpolyglutamate synthase: ODZ84_14400.
  Folate => Tetrahydrofolate. Tetrahydrofolate + 2 NADP+ <=> Folate + 2 NADPH + 2 H+ (R00940, EC 1.5.1.3). Catalysed by dihydrofolate reductase: ODZ84_17525.
  Dihydrofolate <=> Folate. Dihydrofolate + NADP+ <=> Folate + NADPH + H+ (R02236, EC 1.5.1.3). Catalysed by dihydrofolate reductase: ODZ84_17525.
  7,8-Dihydrobiopterin => Tetrahydrobiopterin. Tetrahydrobiopterin + NADP+ <=> 7,8-Dihydrobiopterin + NADPH + H+ (R11765, EC 1.5.1.3). Catalysed by dihydrofolate reductase: ODZ84_17525.
  Molybdoenzyme molybdenum cofactor => Cytidylyl molybdenum cofactor. Molybdoenzyme molybdenum cofactor + CTP <=> Cytidylyl molybdenum cofactor + Diphosphate (R11582, EC 2.7.7.76). Catalysed by molybdenum cofactor cytidylyltransferase: ODZ84_06610.
  Chorismate => 4-Amino-4-deoxychorismate. Chorismate + L-Glutamine <=> 4-Amino-4-deoxychorismate + L-Glutamate (R01716, EC 2.6.1.85). Catalysed by para-aminobenzoate synthetase component I: ODZ84_13475.
  4-Amino-4-deoxychorismate => 4-Aminobenzoate. 4-Amino-4-deoxychorismate <=> 4-Aminobenzoate + Pyruvate (R05553, EC 4.1.3.38). Catalysed by 4-amino-4-deoxychorismate lyase: ODZ84_13480.
  THF-polyglutamate <=> THF-polyglutamate. ATP + THF-polyglutamate(n) + L-Glutamate <=> ADP + Orthophosphate + THF-polyglutamate(n+1) (R04241, EC 6.3.2.17). Catalysed by dihydrofolate synthase / folylpolyglutamate synthase: ODZ84_14400.

Modules complete in this genome
  Tetrahydrofolate biosynthesis, GTP => THF (M00126)
